Organism: Anaerococcus octavius. Proteins placed by automatic annotation (unreviewed entries).

Sub-pathway: 5,6,7,8-tetrahydrofolate from 7,8-dihydrofolate
Step 1 of 1: dihydrofolate reductase (EC 1.5.1.3). Genes: CYJ34_01640 (A0A2I1MBE6)
  (6S)-5,6,7,8-tetrahydrofolate + NADP(+) = 7,8-dihydrofolate + NADPH + H(+) [RHEA:15009]

Pathway: tetrahydrofolate biosynthesis (cofactor biosynthesis) in Anaerococcus octavius.
